Herpes simplex virus 1 infection - Theropithecus gelada (gelada)
KEGG pathway tge05168
Organism: Theropithecus gelada (gelada) (Eukaryotes > Animals > Mammals > Primates)
The steps and any description are KEGG's general ones. This genome's genes are matched to them by orthology.
Class: Human Diseases > Infectious disease: viral

Herpes simplex virus 1(HSV-1) is a common human pathogen, which initially infects orofacial mucosal surfaces. The virus replicates in epithelial cells at these sites, causing clinically overt disease characterized by vesicular lesions. HSV-1 then penetrates to the nervous system and establishes latency in sensory neurons. Throughout the lifetime of the host, HSV-1 may reactivate from its latent state and reinitiate a lytic infection cycle. HSV-1 has developed various mechanisms to escape its host innate immune responses and increased its capacity to replicate and to persist. ICP34.5, ICP0, ICP27, Us11 and Vhs (UL41) are the proteins involved in viral interference.

Interactions and regulation (reference wiring, genes placed by orthology):
  Key: -> activation, -| inhibition, => induced expression, =| repressed expression, --- binding, -+- dissociation, ..> indirect effect, -/- lost interaction, ... state change.
  LTA -> TNFRSF14
  TNFRSF14 -> TRAF2/TRAF5
  TRAF2/TRAF5 ..> CHUK group (CHUK, IKBKB, IKBKG, 112616847 [IKBKG]) (phosphorylation)
  CHUK group phosphorylates NFKBIA
  TNFSF14 -> TNFRSF14
  112621400 [PILR] --- PTPN11
  the complex of ITGA5 + ITGB3 -> SRC
  SRC -> SYK
  SYK -> CARD9
  CARD9 -> IRF3
  IRF3 => IFNB1
  TLR2 -> MYD88
  MYD88 -> the complex of IRAK4/112617260 [IRAK4] + IRAK1 + TRAF6
  the complex of IRAK4/112617260 [IRAK4] + IRAK1 + TRAF6 -> CHUK; the complex of TAB1/TAB2 + MAP3K7
  the complex of TAB1/TAB2 + MAP3K7 -> CHUK group
  CHUK -> IRF7
  IRF7 => IFNA21 group (IFNA21, IFNA2, IFNA6, IFNA8, 112608216 [IFNA], 112608232 [IFNA], 112608259 [IFNA], 112608273 [IFNA], 112617922 [IFNA]); IFNB1
  NFKB1/RELA => BIRC2/BIRC3; NFKB1; RELA; CCL2
  C3 --- C5; CFP
  TLR9 -> MYD88
  TLR3 -> TICAM1
  TICAM1 -> the complex of IRAK4/112617260 [IRAK4] + IRAK1 + TRAF6
  NFKB1/RELA => IL1B; CCL5; IL6; TNF; IL12A/IL12B
  RIGI -> MAVS
  MAVS -> the complex of IRAK4/112617260 [IRAK4] + IRAK1 + TRAF6; TRAF3
  TRAF3 -> the complex of IKBKE + TBK1
  the complex of IKBKE + TBK1 -> IRF3/IRF7 (phosphorylation)
  IRF3/IRF7 => IFNA21 group; IFNB1
  IFIH1 -> MAVS
  CGAS -> Cyclic GMP-AMP
  Cyclic GMP-AMP -> STING1
  STING1 --- TBK1
  TBK1 -> IRF3/IRF7
  EIF2AK1 group (EIF2AK1, EIF2AK2, EIF2AK3, EIF2AK4) phosphorylates EIF2S1
  OAS3/OAS2/OAS1 -> 2-5A
  2-5A -> RNASEL
  PPP1CA group (PPP1CA, PPP1CB, PPP1CC, 112604670 [PPP1C]) -| EIF2S1 (dephosphorylation)
  IFNA2 group (IFNA21, IFNA2, IFNA6, IFNA8, IFNB1, 112608216 [IFNA], 112608232 [IFNA], 112608259 [IFNA], 112608273 [IFNA], 112617922 [IFNA]) -> IFNAR1/IFNAR2
  IFNAR1/IFNAR2 --- JAK1/TYK2
  JAK1/TYK2 -> STAT1/STAT2 (phosphorylation)
  STAT1/STAT2 => BST2; EIF2AK1 group; OAS3/OAS2/OAS1
  IFNG -> IFNGR1/IFNGR2
  IFNGR1/IFNGR2 --- JAK1/JAK2
  JAK1/JAK2 -> STAT1 (phosphorylation)
  STAT1 => BST2; EIF2AK1 group; OAS3/OAS2/OAS1
  SOCS3 -| JAK1/TYK2
  IRF9 --- STAT1/STAT2
  the complex of TAP1/TAP2 + TAPBP --- the complex of PDIA3 + CALR/112629733 [CALR]
  the complex of PDIA3 + CALR/112629733 [CALR] --- 112622167 [MHC1] group (112622167 [MHC1], 112622184 [MHC1], 112622185 [MHC1], 112622400 [MHC1], 112622401 [MHC1], 112622403 [MHC1], 112622405 [MHC1], 112622406 [MHC1], 112622407 [MHC1], 112622412 [MHC1], 112622432 [MHC1], 112616913 [MHC1], 112616914 [MHC1], 112617631 [MHC1], 112617695 [MHC1], 112617731 [MHC1], 112617747 [MHC1], 112617766 [MHC1], 112617801 [MHC1], 112617929 [MHC1], 112617939 [MHC1])
  112622167 [MHC1] group --- B2M
  CD74 --- 112622042 [MHC2] group (112622042 [MHC2], 112622043 [MHC2], 112622088 [MHC2], 112622413 [MHC2], 112622414 [MHC2], 112622415 [MHC2], 112622416 [MHC2], 112622558 [MHC2], 112622838 [MHC2], 112622959 [MHC2], 112623006 [MHC2], 112623007 [MHC2], 112623510 [MHC2], 112623518 [MHC2], 112623519 [MHC2])
  SRPK1 -> SRSF1 group (SRSF1, SRSF8, SRSF2, SRSF3, SRSF5, SRSF6, SRSF7, SRSF9, 112606576 [SRSF2_8], 112617438 [SRSF4_5_6], 112610706 [SRSF4_5_6]) (phosphorylation)
  SRSF1 group -/- NXF3 group (NXF3, NXF1, 112615458 [NXF], 112616002 [NXF])
  PIK3CA group (PIK3CA, PIK3CD, PIK3CB, PIK3R3, PIK3R1, PIK3R2) -> Phosphatidylinositol-3,4,5-trisphosphate
  Phosphatidylinositol-3,4,5-trisphosphate -> AKT1/AKT3/AKT2
  AKT1/AKT3/AKT2 -| the complex of TSC1 + TSC2
  the complex of TSC1 + TSC2 -| RHEB
  RHEB -> MTOR
  MTOR -| EIF4EBP1
  FASLG -> FAS
  FAS -> FADD
  FADD -> CASP8
  CASP8 -> CASP3/112622580 [CASP3]; BID
  BID -> BAX; BAK1
  BAX -> CYCS group (CYCS, 112620387 [CYC], 112622774 [CYC], 112623008 [CYC], 112608628 [CYC], 112614550 [CYC], 112625466 [CYC], 112611588 [CYC], 112626808 [CYC], 112634215 [CYC], 112605628 [CYC], 112618713 [CYC])
  CYCS group -> CASP9
  CASP9 -> CASP3/112622580 [CASP3]
  BAK1 -> CYCS group
  TNF -> TNFRSF1A
  TNFRSF1A -> TRADD (indirect effect)
  TRADD -> FADD
  BAD -| BCL2; BCL2L1
  BCL2 -| BAK1
  APAF1 -> CASP9

Genes:
  LTA (112623174): lymphotoxin-alpha [K05468]
  TNFSF14 (112613108): tumor necrosis factor ligand superfamily member 14 isoform X1 [K05477]
  TNFRSF14 (112617618): tumor necrosis factor receptor superfamily member 14 [K05152]
  TRAF2 (112608018): TNF receptor-associated factor 2 [K03173; EC 2.3.2.27]
  TRAF5 (112610017): TNF receptor-associated factor 5 isoform X1 [K09849]
  IKBKB (112629970): inhibitor of nuclear factor kappa-B kinase subunit beta isoform X1 [K07209; EC 2.7.11.10]
  CHUK (112632013): inhibitor of nuclear factor kappa-B kinase subunit alpha isoform X1 [K04467; EC 2.7.11.10]
  IKBKG (112616513): NF-kappa-B essential modulator isoform X1 [K07210]
  112616847: NF-kappa-B essential modulator-like [K07210]
  NFKBIA (112628601): NF-kappa-B inhibitor alpha [K04734]
  NFKB1 (112624752): nuclear factor NF-kappa-B p105 subunit isoform X1 [K02580]
  RELA (112605794): transcription factor p65 isoform X1 [K04735]
  BIRC2 (112605791): baculoviral IAP repeat-containing protein 2 isoform X1 [K16060]
  BIRC3 (112605792): baculoviral IAP repeat-containing protein 3 [K16060]
  CCL2 (112609760): C-C motif chemokine 2 [K14624]
  NECTIN1 (112606895): nectin-1 isoform X1 [K06081]
  NECTIN2 (112612476): nectin-2 isoform X1 [K06531]
  112621400: paired immunoglobulin-like type 2 receptor alpha isoform X1 [K15411]
  PTPN11 (112635452): tyrosine-protein phosphatase non-receptor type 11 isoform X1 [K07293; EC 3.1.3.48]
  ITGA5 (112633971): integrin alpha-5 [K06484]
  ITGB3 (112609798): integrin beta-3 isoform X1 [K06493]
  SRC (112633533): proto-oncogene tyrosine-protein kinase Src [K05704; EC 2.7.10.2]
  SYK (112608327): tyrosine-protein kinase SYK isoform X1 [K05855; EC 2.7.10.2]
  CARD9 (112608008): caspase recruitment domain-containing protein 9 isoform X1 [K12794]
  IRF3 (112612899): interferon regulatory factor 3 isoform X1 [K05411]
  IFNB1 (112608413): interferon beta [K05415]
  TP53 (112610199): cellular tumor antigen p53 isoform X1 [K04451]
  C3 (112612406): complement C3 [K03990]
  C5 (112607645): complement C5 isoform X1 [K03994]
  CFP (112615729): properdin [K15412]
  TLR2 (112624698): toll-like receptor 2 [K10159]
  TLR9 (112619672): toll-like receptor 9 [K10161]
  MYD88 (112618384): myeloid differentiation primary response protein MyD88 isoform X1 [K04729]
  IRF7 (112606379): interferon regulatory factor 7 isoform X1 [K09447]
  TLR3 (112625447): toll-like receptor 3 [K05401]
  TICAM1 (112613598): TIR domain-containing adapter molecule 1 [K05842]
  112617260: interleukin-1 receptor-associated kinase 4 [K04733; EC 2.7.11.1]
  IRAK4 (112617282): interleukin-1 receptor-associated kinase 4 [K04733; EC 2.7.11.1]
  IRAK1 (112615074): interleukin-1 receptor-associated kinase 1 isoform X1 [K04730; EC 2.7.11.1]
  TRAF6 (112607412): TNF receptor-associated factor 6 [K03175; EC 2.3.2.27]
  MAP3K7 (112622899): mitogen-activated protein kinase kinase kinase 7 isoform X1 [K04427; EC 2.7.11.25]
  TAB1 (112633811): TGF-beta-activated kinase 1 and MAP3K7-binding protein 1 isoform X1 [K04403]
  TAB2 (112622975): TGF-beta-activated kinase 1 and MAP3K7-binding protein 2 [K04404]
  IL1B (112604696): interleukin-1 beta isoform X1 [K04519]
  CCL5 (112609075): C-C motif chemokine 5 [K12499]
  IL6 (112621592): interleukin-6 isoform X1 [K05405]
  TNF (112622917): tumor necrosis factor [K03156]
  IL12A (112619066): interleukin-12 subunit alpha isoform X1 [K05406]
  IL12B (112626411): interleukin-12 subunit beta [K05425]
  RIGI (112607797): probable ATP-dependent RNA helicase DDX58 isoform X1 [K12646; EC 5.6.2.6]
  IFIH1 (112636165): interferon-induced helicase C domain-containing protein 1 [K12647; EC 5.6.2.6]
  MAVS (112632848): mitochondrial antiviral-signaling protein isoform X1 [K12648]
  TRAF3 (112629252): TNF receptor-associated factor 3 isoform X1 [K03174]
  IKBKE (112606745): inhibitor of nuclear factor kappa-B kinase subunit epsilon isoform X1 [K07211; EC 2.7.11.10]
  TBK1 (112635245): serine/threonine-protein kinase TBK1 [K05410; EC 2.7.11.10]
  112608216: interferon alpha-17 [K05414]
  IFNA21 (112608221): interferon alpha-21 [K05414]
  112608232: interferon alpha-10 [K05414]
  IFNA2 (112608255): interferon alpha-2 [K05414]
  112608259: interferon alpha-14 [K05414]
  112608273: interferon alpha-1/13 [K05414]
  IFNA6 (112608278): LOW QUALITY PROTEIN: interferon alpha-6-like [K05414]
  IFNA8 (112608298): interferon alpha-8 [K05414]
  112617922: interferon alpha-1/13-like [K05414]
  CGAS (112622071): cyclic GMP-AMP synthase [K17834; EC 2.7.7.86]
  STING1 (112626617): stimulator of interferon genes protein [K12654]
  PPP1CA (112606994): serine/threonine-protein phosphatase PP1-alpha catalytic subunit isoform X1 [K06269; EC 3.1.3.16]
  PPP1CB (112636950): serine/threonine-protein phosphatase PP1-beta catalytic subunit isoform X1 [K06269; EC 3.1.3.16]
  112604670: serine/threonine-protein phosphatase PP1-gamma catalytic subunit [K06269; EC 3.1.3.16]
  PPP1CC (112634287): serine/threonine-protein phosphatase PP1-gamma catalytic subunit [K06269; EC 3.1.3.16]
  EIF2AK1 (112621777): eukaryotic translation initiation factor 2-alpha kinase 1 isoform X1 [K16194; EC 2.7.11.1]
  EIF2AK2 (112605212): interferon-induced, double-stranded RNA-activated protein kinase isoform X1 [K16195; EC 2.7.11.1]
  EIF2AK3 (112605118): eukaryotic translation initiation factor 2-alpha kinase 3 isoform X1 [K08860; EC 2.7.11.1]
  EIF2AK4 (112627816): eIF-2-alpha kinase GCN2 [K16196; EC 2.7.11.1]
  EIF2S1 (112629021): eukaryotic translation initiation factor 2 subunit 1 [K03237]
  EIF2B1 (112633998): translation initiation factor eIF-2B subunit alpha isoform X1 [K03239]
  EIF2B2 (112629259): translation initiation factor eIF-2B subunit beta [K03754]
  EIF2B3 (112636275): translation initiation factor eIF-2B subunit gamma isoform X1 [K03241]
  EIF2B4 (112636930): translation initiation factor eIF-2B subunit delta isoform X1 [K03680]
  EIF2B5 (112618280): translation initiation factor eIF-2B subunit epsilon isoform X1 [K03240]
  OAS3 (112634074): 2'-5'-oligoadenylate synthase 3 [K14216; EC 2.7.7.84]
  OAS2 (112634075): 2'-5'-oligoadenylate synthase 2 [K14216; EC 2.7.7.84]
  OAS1 (112634076): 2'-5'-oligoadenylate synthase 1 isoform X1 [K14216; EC 2.7.7.84]
  RNASEL (112631975): 2-5A-dependent ribonuclease [K01165]
  HCFC1 (112615066): host cell factor 1 isoform X1 [K14966]
  HCFC2 (112635324): host cell factor 2 [K27390]
  POU2F3 (112606519): POU domain, class 2, transcription factor 3 isoform X1 [K09364]
  POU2F1 (112622584): POU domain, class 2, transcription factor 1 isoform X1 [K09364]
  POU2F2 (112612109): POU domain, class 2, transcription factor 2 isoform X1 [K09364]
  IFNAR1 (112620838): interferon alpha/beta receptor 1 isoform X1 [K05130]
  IFNAR2 (112620495): interferon alpha/beta receptor 2 isoform X1 [K05131]
  SOCS3 (112610241): suppressor of cytokine signaling 3 [K04696]
  JAK1 (112620491): tyrosine-protein kinase JAK1 isoform X1 [K11217; EC 2.7.10.2]
  TYK2 (112613284): non-receptor tyrosine-protein kinase TYK2 [K11219; EC 2.7.10.2]
  STAT1 (112635950): signal transducer and activator of transcription 1-alpha/beta isoform X1 [K11220]
  STAT2 (112634334): signal transducer and activator of transcription 2 isoform X1 [K11221]
  IRF9 (112629242): interferon regulatory factor 9 [K04693]
  ZNF195 (112606334): zinc finger protein 195 isoform X1 [K09228]
  ZNF214 (112606390): zinc finger protein 214 isoform X1 [K09228]
  112612616: zinc finger protein 845 isoform X1 [K09228]
  ZNF615 (112612639): zinc finger protein 615 isoform X1 [K09228]
  ZNF749 (112612657): zinc finger protein 749 isoform X1 [K09228]
  ZNF772 (112612659): zinc finger protein 772 isoform X1 [K09228]
  ZNF667 (112612689): zinc finger protein 667 isoform X1 [K09228]
  ZNF846 (112612697): zinc finger protein 846 isoform X1 [K09228]
  ZNF543 (112612706): zinc finger protein 543 isoform X1 [K09228]
  ZNF614 (112612710): zinc finger protein 614 [K09228]
  ZNF175 (112612713): zinc finger protein 175 [K09228]
  ZFP82 (112612716): zinc finger protein 82 homolog isoform X1 [K09228]
  ZNF304 (112612726): LOW QUALITY PROTEIN: zinc finger protein 304 [K09228]
  ZNF471 (112612733): zinc finger protein 471 isoform X1 [K09228]
  ZNF14 (112612738): zinc finger protein 14 [K09228]
  ZNF181 (112612741): zinc finger protein 181 isoform X1 [K09228]
  ZNF302 (112612742): zinc finger protein 302 isoform X1 [K09228]
  ZNF613 (112612744): zinc finger protein 613 isoform X1 [K09228]
  ZNF562 (112612754): zinc finger protein 562 [K09228]
  ZNF433 (112612756): LOW QUALITY PROTEIN: zinc finger protein 433-like [K09228]
  ZNF878 (112612759): zinc finger protein 878 [K09228]
  ZNF792 (112612793): zinc finger protein 792 [K09228]
  ZNF556 (112612808): zinc finger protein 556 [K09228]
  ZNF460 (112612811): zinc finger protein 460 isoform X1 [K09228]
  112612815: LOW QUALITY PROTEIN: zinc finger protein 208-like [K09228]
  112612816: LOW QUALITY PROTEIN: zinc finger protein 43-like [K09228]
  112612817: LOW QUALITY PROTEIN: zinc finger protein 724-like [K09228]
  112612818: LOW QUALITY PROTEIN: zinc finger protein 85-like [K09228]
  ZNF738 (112612819): protein ZNF738 isoform X1 [K09228]
  112612820: LOW QUALITY PROTEIN: zinc finger protein 100-like [K09228]
  112612821: zinc finger protein 676-like isoform X1 [K09228]
  112612822: zinc finger protein 93-like [K09228]
  ZNF257 (112612823): zinc finger protein 257 isoform X1 [K09228]
  112612824: LOW QUALITY PROTEIN: zinc finger protein 714-like [K09228]
  112612826: LOW QUALITY PROTEIN: zinc finger protein 737-like [K09228]
  112612827: LOW QUALITY PROTEIN: zinc finger protein 431-like [K09228]
  112612828: zinc finger protein 253-like isoform X1 [K09228]
  ZNF682 (112612829): zinc finger protein 682 isoform X1 [K09228]
  112612830: LOW QUALITY PROTEIN: zinc finger protein 506-like [K09228]
  112612839: zinc finger protein 737-like [K09228]
  ZNF77 (112612886): zinc finger protein 77 [K09228]
  ZNF557 (112612891): zinc finger protein 557 [K09228]
  ZNF101 (112612893): zinc finger protein 101 isoform X1 [K09228]
  ZNF573 (112612910): zinc finger protein 573 isoform X1 [K09228]
  ZNF709 (112612915): zinc finger protein 709 [K09228]
  112612938: zinc finger protein 324A [K09228]
  ZNF324B (112612939): LOW QUALITY PROTEIN: zinc finger protein 324B [K09228]
  ZNF554 (112612959): zinc finger protein 554 [K09228]
  ZNF132 (112612963): zinc finger protein 132 isoform X1 [K09228]
  112612969: zinc finger protein 816-like isoform X1 [K09228]
  ZNF317 (112612983): zinc finger protein 317 isoform X1 [K09228]
  112620576: LOW QUALITY PROTEIN: zinc finger protein 716-like [K09228]
  ZNF777 (112620614): zinc finger protein 777 isoform X1 [K09228]
  ZNF746 (112620615): zinc finger protein 746 isoform X1 [K09228]
  112620654: zinc finger protein 680-like isoform X1 [K09228]
  ZNF736 (112620800): zinc finger protein 736 [K09228]
  ZNF605 (112634977): zinc finger protein 605 [K09228]
  112634979: zinc finger protein 239-like [K09228]
  ZNF84 (112635414): zinc finger protein 84 [K09228]
  ZNF461 (112612992): zinc finger protein 850 isoform X1 [K09228]
  ZNF585A (112612994): zinc finger protein 585A isoform X1 [K09228]
  ZNF585B (112612995): zinc finger protein 585B isoform X1 [K09228]
  ZNF420 (112612996): zinc finger protein 420 isoform X1 [K09228]
  ZNF568 (112612997): zinc finger protein 568 isoform X1 [K09228]
  ZNF875 (112612998): Krueppel-related zinc finger protein 1 isoform X1 [K09228]
  ZNF567 (112612999): zinc finger protein 567 isoform X1 [K09228]
  ZNF790 (112613000): zinc finger protein 790 [K09228]
  ZNF527 (112613001): zinc finger protein 527 isoform X1 [K09228]
  ZNF383 (112613003): zinc finger protein 383 isoform X1 [K09228]
  ZNF829 (112613004): zinc finger protein 829 isoform X1 [K09228]
  ZNF530 (112613012): zinc finger protein 530 isoform X1 [K09228]
  ZNF30 (112613054): zinc finger protein 30 isoform X1 [K09228]
  ZFP28 (112613089): zinc finger protein 28 homolog [K09228]
  ZNF470 (112613090): zinc finger protein 470 [K09228]
  ZNF114 (112613094): zinc finger protein 114 isoform X1 [K09228]
  ZNF211 (112613111): zinc finger protein 211 isoform X1 [K09228]
  ZNF559 (112613116): zinc finger protein 559 isoform X1 [K09228]
  ZNF177 (112613118): zinc finger protein 177 isoform X1 [K09228]
  ZNF529 (112613123): zinc finger protein 529 isoform X1 [K09228]
  ZNF382 (112613124): zinc finger protein 382 isoform X1 [K09228]
  112613174: zinc finger protein 560 isoform X1 [K09228]
  ZNF426 (112613175): zinc finger protein 426 isoform X1 [K09228]
  ZNF561 (112613177): zinc finger protein 561 isoform X1 [K09228]
  112613178: LOW QUALITY PROTEIN: zinc finger protein 562-like [K09228]
  ZNF17 (112613184): zinc finger protein 17 isoform X1 [K09228]
  ZNF548 (112613185): zinc finger protein 548 isoform X1 [K09228]
  ZNF547 (112613187): zinc finger protein 547 [K09228]
  ZNF699 (112613196): zinc finger protein 699 [K09228]
  ZNF791 (112613201): zinc finger protein 791 isoform X1 [K09228]
  ZNF780A (112613213): LOW QUALITY PROTEIN: zinc finger protein 780A [K09228]
  ZNF780B (112613214): zinc finger protein 780B [K09228]
  ZNF649 (112613249): zinc finger protein 649 isoform X1 [K09228]
  ZNF577 (112613250): zinc finger protein 577 [K09228]
  ZNF490 (112613283): zinc finger protein 490 isoform X1 [K09228]
  ZNF565 (112613288): zinc finger protein 565 isoform X1 [K09228]
  ZNF786 (112620905): zinc finger protein 786 isoform X1 [K09228]
  ZNF853 (112621023): zinc finger protein 853 [K09228]
  ZNF107 (112621084): zinc finger protein 107-like isoform X1 [K09228]
  112621086: LOW QUALITY PROTEIN: zinc finger protein 85-like [K09228]
  112621211: zinc finger protein 679 [K09228]
  ZNF695 (112635564): zinc finger protein 695 [K09228]
  ZFP69 (112635740): zinc finger protein ZFP69 isoform X1 [K09228]
  ZNF583 (112613370): zinc finger protein 583 isoform X1 [K09228]
  ZNF582 (112613371): zinc finger protein 582 isoform X1 [K09228]
  112613373: zinc finger protein OZF-like isoform X1 [K09228]
  ZNF805 (112613384): zinc finger protein 805 [K09228]
  ZNF283 (112613393): zinc finger protein 283 isoform X1 [K09228]
  ZNF404 (112613394): zinc finger protein 404 [K09228]
  112613404: LOW QUALITY PROTEIN: zinc finger protein 544-like [K09228]
  ZNF8 (112613406): zinc finger protein 8 [K09228]
  ZNF442 (112613418): zinc finger protein 799 isoform X1 [K09228]
  ZNF563 (112613419): zinc finger protein 563 isoform X1 [K09228]
  112613434: LOW QUALITY PROTEIN: zinc finger protein 761-like [K09228]
  112613506: zinc finger protein 808-like isoform X1 [K09228, K27999]
  112613507: LOW QUALITY PROTEIN: zinc finger protein 888-like [K09228]
  ZNF841 (112613522): zinc finger protein 841 isoform X1 [K09228]
  ZNF432 (112613523): zinc finger protein 432 [K09228]
  ZNF566 (112613543): zinc finger protein 566 isoform X1 [K09228]
  ZNF44 (112613548): zinc finger protein 44 isoform X1 [K09228]
  112613549: zinc finger protein 709-like [K09228]
  ZNF836 (112613569): zinc finger protein 836 [K09228]
  ZNF616 (112613570): zinc finger protein 616 [K09228]
  ZNF555 (112613588): zinc finger protein 555 isoform X1 [K09228]
  ZNF57 (112613589): zinc finger protein 57 isoform X1 [K09228]
  ZNF416 (112613590): zinc finger protein 416 isoform X1 [K09228]
  ZIK1 (112613591): zinc finger protein interacting with ribonucleoprotein K isoform X1 [K09228]
  ZNF564 (112613609): zinc finger protein 564 isoform X1 [K09228]
  ZIM3 (112613612): zinc finger imprinted 3 [K09228]
  ZNF234 (112613613): zinc finger protein 234 isoform X1 [K09228]
  ZNF558 (112613624): zinc finger protein 558 isoform X1 [K09228]
  ZNF226 (112613630): zinc finger protein 226 isoform X1 [K09228]
  ZNF212 (112621330): zinc finger protein 212 isoform X1 [K09228]
  112621349: LOW QUALITY PROTEIN: zinc finger protein 669-like [K09228]
  ZNF12 (112621406): zinc finger protein 12 isoform X1 [K09228]
  ZNF282 (112621439): zinc finger protein 282 [K09228]
  ZNF735 (112621454): putative zinc finger protein 735 [K09228]
  ZNF398 (112621509): zinc finger protein 398 isoform X1 [K09228]
  ZNF783 (112621531): protein ZNF783 [K09228]
  112621609: LOW QUALITY PROTEIN: zinc finger protein 736-like [K09228]
  ZNF425 (112621737): zinc finger protein 425 [K09228]
  ZNF316 (112621780): zinc finger protein 316 [K09228]
  ZNF768 (112613813): zinc finger protein 768 [K09228]
  ZNF689 (112613814): zinc finger protein 689 [K09228]
  ZNF764 (112613815): zinc finger protein 764 isoform X1 [K09228]
  ZNF688 (112613818): zinc finger protein 688 isoform X1 [K09228]
  ZFP90 (112613974): zinc finger protein 90 homolog isoform X1 [K09228]
  ZNF7 (112629690): zinc finger protein 7 isoform X1 [K09228]
  ZNF250 (112629691): zinc finger protein 250 isoform X1 [K09228]
  ZNF34 (112629692): zinc finger protein 34 isoform X1 [K09228]
  ZNF517 (112629693): zinc finger protein 517 isoform X1 [K09228]
  ZNF79 (112607981): zinc finger protein 79 isoform X1 [K09228]
  ZNF658 (112608028): zinc finger protein 658 isoform X1 [K09228]
  ZNF782 (112608135): zinc finger protein 782 isoform X1 [K09228]
  ZFP37 (112608145): zinc finger protein 37 homolog isoform X1 [K09228]
  ZNF484 (112608261): zinc finger protein 484 isoform X1 [K09228]
  ZNF19 (112614283): zinc finger protein 19 isoform X1 [K09228]
  ZNF778 (112614291): zinc finger protein 778 isoform X1 [K09228]
  112614292: zinc finger protein 85-like isoform X1 [K09228]
  ZNF597 (112614348): zinc finger protein 597 [K09228]
  ZSCAN32 (112614468): zinc finger and SCAN domain-containing protein 32 isoform X1 [K09228]
  ZNF707 (112630036): zinc finger protein 707 isoform X1 [K09228]
  ZNF596 (112630224): zinc finger protein 596 [K09228]
  112608563: LOW QUALITY PROTEIN: zinc finger protein 669-like [K09228]
  ZNF169 (112608622): zinc finger protein 169 isoform X1 [K09228]
  ZNF189 (112608665): zinc finger protein 189 isoform X1 [K09228]
  ZNF510 (112608743): zinc finger protein 510 isoform X1 [K09228]
  ZNF267 (112614681): zinc finger protein 267 isoform X1 [K09228]
  ZFP1 (112614693): zinc finger protein 1 homolog isoform X1 [K09228]
  ZNF200 (112614764): zinc finger protein 200 [K09228]
  ZNF205 (112614801): zinc finger protein 205 [K09228]
  ZNF23 (112614840): zinc finger protein 23 isoform X1 [K09228]
  ZNF81 (112614983): zinc finger protein 81 [K09228]
  ZNF184 (112623080): zinc finger protein 184 isoform X1 [K09228]
  ZNF311 (112623248): zinc finger protein 311 isoform X1 [K09228]
  ZFP57 (112623411): zinc finger protein 57 homolog [K09228]
  112630543: zinc finger protein 252-like isoform X1 [K09228]
  ZNF705D (112630657): LOW QUALITY PROTEIN: zinc finger protein 705D [K09228]
  ZNF251 (112630763): zinc finger protein 251 isoform X1 [K09228]
  ZNF623 (112630777): zinc finger protein 623 [K09228]
  112631016: zinc finger protein 25-like [K09228]
  112631095: zinc finger protein 37A [K09228]
  112631096: LOW QUALITY PROTEIN: zinc finger protein 37A-like [K09228]
  ZNF286A (112608950): zinc finger protein 286A isoform X1 [K09228]
  ZNF182 (112615666): zinc finger protein 182 isoform X1 [K09228]
  ZNF41 (112615801): zinc finger protein 41 isoform X1 [K09228]
  ZNF674 (112615806): zinc finger protein 674 isoform X1 [K09228]
  ZNF157 (112615808): zinc finger protein 157 [K09228]
  ZNF630 (112615935): zinc finger protein 630 isoform X1 [K09228]
  ZNF721 (112624212): LOW QUALITY PROTEIN: zinc finger protein 721 [K09228]
  112624213: LOW QUALITY PROTEIN: zinc finger protein 141-like [K09228]
  ZNF718 (112624214): LOW QUALITY PROTEIN: zinc finger protein 718 [K09228]
  ZNF275 (112616421): zinc finger protein 275 [K09228]
  ZFP92 (112616543): zinc finger protein 92 homolog [K09228]
  112624660: zinc finger protein 595 isoform X1 [K09228]
  ZNF248 (112631824): zinc finger protein 248 isoform X1 [K09228]
  112631942: zinc finger protein 33B isoform X1 [K09228]
  ZNF25 (112632044): zinc finger protein 25 isoform X1 [K09228]
  112616911: zinc finger protein 562 [K09228]
  ZNF436 (112617052): zinc finger protein 436 [K09228]
  112617384: LOW QUALITY PROTEIN: zinc finger protein 669-like [K09228]
  112617453: zinc finger protein 436-like [K09228]
  ZNF33B (112632104): zinc finger protein 33B isoform X1 [K09228]
  112617639: zinc finger protein 669-like [K09228]
  112617840: zinc finger protein 669-like [K09228]
  112618312: LOW QUALITY PROTEIN: zinc finger protein 669-like [K09228]
  112625272: zinc finger protein 717-like [K09228]
  ZNF334 (112633024): zinc finger protein 334 isoform X1 [K09228]
  ZNF454 (112626200): zinc finger protein 454 [K09228]
  ZNF74 (112633247): zinc finger protein 74 isoform X1 [K09228]
  ZNF860 (112618785): LOW QUALITY PROTEIN: zinc finger protein 860 [K09228]
  ZNF619 (112619015): zinc finger protein 619 isoform X1 [K09228]
  ZNF354B (112626368): zinc finger protein 354B [K09228]
  ZNF343 (112633573): zinc finger protein 343 isoform X1 [K09228]
  ZNF133 (112633665): zinc finger protein 133 isoform X1 [K09228]
  ZNF514 (112604650): zinc finger protein 514 [K09228]
  ZNF2 (112604651): zinc finger protein 2 isoform X1 [K09228]
  ZNF45 (112611842): zinc finger protein 45 [K09228]
  ZNF844 (112611844): zinc finger protein 20-like isoform X1 [K09228]
  ZNF700 (112611845): zinc finger protein 700 isoform X1 [K09228]
  ZNF441 (112611846): zinc finger protein 441 isoform X1 [K09228]
  ZNF823 (112611847): zinc finger protein 823 isoform X1 [K09228]
  112611849: zinc finger protein 69 isoform X1 [K09228]
  ZNF136 (112611850): zinc finger protein 136 isoform X1 [K09228]
  ZNF20 (112611852): zinc finger protein 20 isoform X1 [K09228]
  112611853: zinc finger protein 440 isoform X1 [K09228]
  112611882: zinc finger protein 506-like [K09228]
  112611884: zinc finger protein 723-like [K09228]
  112611908: zinc finger protein 345-like [K09228]
  ZNF528 (112611914): LOW QUALITY PROTEIN: zinc finger protein 528 [K09228]
  ZNF534 (112611916): LOW QUALITY PROTEIN: zinc finger protein 534 [K09228]
  112611921: LOW QUALITY PROTEIN: zinc finger protein 765-like [K09228]
  ZNF546 (112611974): zinc finger protein 546 [K09228]
  ZFP14 (112611983): zinc finger protein 14 homolog [K09228]
  112611991: zinc finger protein 492-like [K09228]
  112611993: zinc finger protein 726-like [K09228]
  ZNF606 (112612017): zinc finger protein 606 isoform X1 [K09228]
  ZNF135 (112612020): zinc finger protein 135 isoform X1 [K09228]
  112612054: zinc finger protein 91-like isoform X1 [K09228]
  ZNF519 (112612055): zinc finger protein 519 isoform X1 [K09228]
  112612057: zinc finger protein 726 isoform X1 [K09228]
  112612061: zinc finger protein 675 isoform X1 [K09228]
  112612062: zinc finger protein 492 isoform X1 [K09228]
  ZNF627 (112612065): zinc finger protein 627 isoform X1 [K09228]
  112612071: LOW QUALITY PROTEIN: putative zinc finger protein 730 [K09228]
  ZNF224 (112612167): zinc finger protein 224 isoform X1 [K09228]
  ZNF225 (112612168): zinc finger protein 225 [K09228]
  112612169: zinc finger protein 155 isoform X1 [K09228]
  ZNF221 (112612171): zinc finger protein 221 [K09228]
  ZNF284 (112612172): zinc finger protein 284 isoform X1 [K09228]
  ZNF223 (112612173): zinc finger protein 223 isoform X1 [K09228]
  ZNF222 (112612174): zinc finger protein 222 isoform X1 [K09228]
  ZFP30 (112612194): zinc finger protein 30 homolog isoform X1 [K09228]
  ZNF569 (112612196): zinc finger protein 569 isoform X1 [K09228]
  ZNF607 (112612197): zinc finger protein 607 isoform X1 [K09228]
  ZNF540 (112612198): zinc finger protein 540 isoform X1 [K09228]
  112612199: zinc finger protein 570 isoform X1 [K09228]
  ZNF793 (112612200): zinc finger protein 793 [K09228]
  ZNF112 (112612225): zinc finger protein 112 isoform X1 [K09228]
  ZNF229 (112612227): zinc finger protein 229 isoform X1 [K09228]
  ZNF227 (112612228): zinc finger protein 227 isoform X1 [K09228]
  ZNF235 (112612229): zinc finger protein 235 isoform X1 [K09228]
  ZNF233 (112612230): LOW QUALITY PROTEIN: zinc finger protein 233 [K09228]
  ZNF549 (112612231): zinc finger protein 549 isoform X1 [K09228]
  ZNF285 (112612232): zinc finger protein 285 isoform X1 [K09228]
  112612233: zinc finger protein 550 [K09228]
  ZNF256 (112612244): zinc finger protein 256 [K09228]
  ZNF418 (112612246): zinc finger protein 418 [K09228]
  ZNF417 (112612247): zinc finger protein 417 isoform X1 [K09228]
  112612248: zinc finger protein 587-like isoform X1 [K09228]
  ZNF552 (112612249): zinc finger protein 552 isoform X1 [K09228]
  ZNF589 (112619190): zinc finger protein 589 isoform X1 [K09228]
  ZNF662 (112619348): zinc finger protein 662 [K09228]
  ZNF300 (112626767): zinc finger protein 300 isoform X1 [K09228]
  112626839: LOW QUALITY PROTEIN: zinc finger protein 705A-like [K09228]
  ZNF879 (112626892): zinc finger protein 879 [K09228]
  ZNF354C (112626893): zinc finger protein 354C [K09228]
  ZNF354A (112627131): zinc finger protein 354A isoform X1 [K09228]
  RBAK (112634293): RB-associated KRAB zinc finger protein isoform X1 [K09228]
  ZNF268 (112634329): zinc finger protein 268 isoform X1 [K09228]
  ZNF891 (112634330): zinc finger protein 891 [K09228]
  ZNF140 (112634331): zinc finger protein 140 isoform X1 [K09228]
  ZFP69B (112605314): zinc finger protein ZFP69B isoform X1 [K09228]
  112605349: zinc finger protein 682-like isoform X1 [K09228]
  ZNF670 (112605362): zinc finger protein 670 isoform X1 [K09228]
  ZNF669 (112605375): zinc finger protein 669 [K09228]
  ZNF124 (112605383): zinc finger protein 124 isoform X1 [K09228]
  112612395: LOW QUALITY PROTEIN: zinc finger protein 813-like [K09228]
  112612396: zinc finger protein 845-like isoform X1 [K09228]
  ZNF160 (112612436): zinc finger protein 160 isoform X1 [K09228]
  ZNF347 (112612437): zinc finger protein 347 isoform X1 [K09228]
  112612439: zinc finger protein 600 isoform X1 [K09228]
  112612440: zinc finger protein 888 isoform X1 [K09228]
  ZNF665 (112612441): zinc finger protein 665 isoform X1 [K09228]
  112612442: zinc finger protein 888-like isoform X1 [K09228]
  112612443: zinc finger protein 611 isoform X1 [K09228]
  112612444: zinc finger protein 816-like [K09228]
  ZNF415 (112612447): zinc finger protein 415 isoform X1 [K09228]
  112612448: zinc finger protein 320-like [K09228]
  112612449: zinc finger protein 468 isoform X1 [K09228]
  ZNF677 (112612450): zinc finger protein 677 [K09228]
  ZNF320 (112612454): zinc finger protein 320 [K09228]
  112612455: zinc finger protein 813-like [K09228]
  ZNF766 (112612470): zinc finger protein 480-like [K09228]
  ZNF610 (112612472): zinc finger protein 610 isoform X1 [K09228]
  ZNF551 (112612501): zinc finger protein 551 isoform X1 [K09228]
  ZNF671 (112612502): zinc finger protein 671 [K09228]
  ZNF154 (112612504): zinc finger protein 154 [K09228]
  ZNF333 (112612528): zinc finger protein 333 isoform X1 [K09228]
  ZNF473 (112612559): zinc finger protein 473 isoform X1 [K09228]
  ZNF180 (112612569): zinc finger protein 180 isoform X1 [K09228]
  ZNF350 (112612570): zinc finger protein 350 isoform X1 [K09228]
  ZNF584 (112612602): zinc finger protein 584 isoform X1 [K09228]
  ZNF599 (112612608): zinc finger protein 599 [K09228]
  ZNF621 (112619776): zinc finger protein 621 isoform X1 [K09228]
  ZNF620 (112619777): zinc finger protein 620 isoform X1 [K09228]
  ZNF3 (112620099): zinc finger protein 3 isoform X1 [K09228]
  ZNF713 (112620148): zinc finger protein 713 [K09228]
  112620178: LOW QUALITY PROTEIN: zinc finger protein 91-like [K09228]
  112620181: zinc finger protein 273 [K09228]
  ZNF26 (112634616): zinc finger protein 26 isoform X1 [K09228]
  ZNF684 (112634722): zinc finger protein 684 isoform X1 [K09228]
  ZNF641 (112634821): zinc finger protein 641 isoform X1 [K09228]
  ZNF625 (112611854): zinc finger protein 625 isoform X1 [K09228]
  112612058: zinc finger protein 724-like isoform X1 [K09228]
  112612397: zinc finger protein 761 [K09228]
  ZNF880 (112612471): zinc finger protein 880-like [K09228]
  ZNF776 (112612503): zinc finger protein 776 isoform X1 [K09228]
  ZNF266 (112613176): zinc finger protein 266 isoform X1 [K09228]
  ZNF497 (112613409): zinc finger protein 497 [K09228]
  112613615: zinc finger protein 28-like isoform X1 [K09228]
  112613817: zinc finger protein 764-like isoform X1 [K09228]
  KRABD5 (112614683): putative protein ZNF720 isoform X1 [K09228]
  ZNF92 (112620179): zinc finger protein 92 isoform X1 [K09228]
  ZNF485 (112631673): zinc finger protein 485 isoform X1 [K09228]
  ZNF678 (112632603): LOW QUALITY PROTEIN: zinc finger protein 678 [K09228]
  ZNF264 (112613383): zinc finger protein 264 [K09228]
  112612060: zinc finger protein 681 [K09228]
  112612445: zinc finger protein 813-like isoform X1 [K09228]
  ZNF586 (112612250): zinc finger protein 586 [K09228]
  BST2 (112613254): bone marrow stromal antigen 2 [K06731]
  IFNG (112634767): interferon gamma [K04687]
  IFNGR1 (112622388): interferon gamma receptor 1 isoform X1 [K05132]
  IFNGR2 (112620311): interferon gamma receptor 2 [K05133]
  JAK2 (112608270): tyrosine-protein kinase JAK2 isoform X1 [K04447; EC 2.7.10.2]
  DAXX (112623229): death domain-associated protein 6 isoform X1 [K02308]
  SP100 (112635928): nuclear autoantigen Sp-100 [K15413]
  PML (112627469): protein PML isoform X1 [K10054; EC 2.3.2.-]
  TAP1 (112623507): antigen peptide transporter 1 isoform X1 [K05653; EC 7.4.2.14]
  TAP2 (112623508): antigen peptide transporter 2 isoform X1 [K05654; EC 7.4.2.14]
  TAPBP (112623232): tapasin isoform X1 [K08058]
  PDIA3 (112627423): protein disulfide-isomerase A3 [K08056; EC 5.3.4.1]
  112629733: calreticulin [K08057]
  CALR (112612583): LOW QUALITY PROTEIN: calreticulin [K08057]
  112622167: LOW QUALITY PROTEIN: patr class I histocompatibility antigen, A-108 alpha chain-like [K06751]
  112622184: popy class I histocompatibility antigen, alpha chain E-like isoform X1 [K06751]
  112622185: popy class I histocompatibility antigen, alpha chain E-like isoform X1 [K06751]
  112622400: HLA class I histocompatibility antigen, A-3 alpha chain isoform X1 [K06751]
  112622401: class I histocompatibility antigen, Gogo-B*0101 alpha chain isoform X1 [K06751]
  112622403: HLA class I histocompatibility antigen, B-14 alpha chain isoform X1 [K06751]
  112622405: HLA class I histocompatibility antigen, A-11 alpha chain-like isoform X1 [K06751]
  112622406: class I histocompatibility antigen, Gogo-B*0102 alpha chain-like isoform X1 [K06751]
  112622407: class I histocompatibility antigen, Gogo-B*0101 alpha chain-like isoform X1 [K06751]
  112622412: HLA class I histocompatibility antigen, B-14 alpha chain-like isoform X1 [K06751]
  112622432: LOW QUALITY PROTEIN: class I histocompatibility antigen, Gogo-B*0103 alpha chain-like [K06751]
  112616913: class I histocompatibility antigen, Gogo-B*0103 alpha chain-like isoform X1 [K06751]
  112616914: HLA class I histocompatibility antigen, Cw-12 alpha chain-like [K06751]
  112617631: HLA class I histocompatibility antigen, A-74 alpha chain-like [K06751]
  112617695: HLA class I histocompatibility antigen, B-14 alpha chain-like [K06751]
  112617731: HLA class I histocompatibility antigen, A-11 alpha chain-like isoform X1 [K06751]
  112617747: class I histocompatibility antigen, Gogo-B*0101 alpha chain-like isoform X1 [K06751]
  112617766: HLA class I histocompatibility antigen, B-40 alpha chain-like [K06751]
  112617801: HLA class I histocompatibility antigen, B-14 alpha chain-like isoform X1 [K06751]
  112617929: class I histocompatibility antigen, Gogo-B*0103 alpha chain-like [K06751]
  112617939: mamu class I histocompatibility antigen, alpha chain F isoform X1 [K06751]
  B2M (112627727): beta-2-microglobulin isoform X1 [K08055]
  112622042: MHC class II antigen [K06752]
  112622043: MHC class II antigen [K06752]
  112622088: MHC class II antigen [K06752]
  112622413: MHC class II antigen [K06752]
  112622414: MHC class II antigen [K06752]
  112622415: MHC class II antigen [K06752]
  112622416: MHC class II antigen [K06752]
  112622558: MHC class II antigen [K06752]
  112622838: MHC class II antigen [K06752]
  112622959: MHC class II antigen [K06752]
  112623006: MHC class II antigen [K06752]
  112623007: MHC class II antigen [K06752]
  112623510: MHC class II antigen [K06752]
  112623518: MHC class II antigen [K06752]
  112623519: MHC class II antigen [K06752]
  CD74 (112626003): HLA class II histocompatibility antigen gamma chain isoform X1 [K06505]
  PIK3CA (112618874): phosphatidylinositol 4,5-bisphosphate 3-kinase catalytic subunit alpha isoform [K00922; EC 2.7.1.153]
  PIK3CD (112634042): phosphatidylinositol 4,5-bisphosphate 3-kinase catalytic subunit delta isoform [K00922; EC 2.7.1.153]
  PIK3CB (112619294): phosphatidylinositol 4,5-bisphosphate 3-kinase catalytic subunit beta isoform [K00922; EC 2.7.1.153]
  PIK3R3 (112614522): phosphatidylinositol 3-kinase regulatory subunit gamma isoform X1 [K02649]
  PIK3R1 (112625914): phosphatidylinositol 3-kinase regulatory subunit alpha isoform X1 [K02649]
  PIK3R2 (112612001): phosphatidylinositol 3-kinase regulatory subunit beta isoform X1 [K02649]
  AKT1 (112629473): RAC-alpha serine/threonine-protein kinase isoform X1 [K04456; EC 2.7.11.1]
  AKT3 (112609286): RAC-gamma serine/threonine-protein kinase isoform X1 [K04456; EC 2.7.11.1]
  AKT2 (112612288): RAC-beta serine/threonine-protein kinase isoform X1 [K04456; EC 2.7.11.1]
  TSC1 (112607854): hamartin isoform X1 [K07206]
  TSC2 (112614277): tuberin isoform X1 [K07207]
  RHEB (112620291): GTP-binding protein Rheb [K07208]
  MTOR (112623568): serine/threonine-protein kinase mTOR [K07203; EC 2.7.11.1]
  EIF4EBP1 (112630672): eukaryotic translation initiation factor 4E-binding protein 1 [K07205]
  SRPK1 (112622982): SRSF protein kinase 1 isoform X1 [K15409; EC 2.7.11.1]
  SRSF1 (112608943): serine/arginine-rich splicing factor 1 [K12890]
  112606576: serine/arginine-rich splicing factor 8-like isoform X1 [K12891]
  SRSF8 (112606748): serine/arginine-rich splicing factor 8 isoform X1 [K12891]
  SRSF2 (112610349): serine/arginine-rich splicing factor 2 isoform X1 [K12891]
  SRSF3 (112623310): serine/arginine-rich splicing factor 3 [K12892]
  SRSF5 (112629273): serine/arginine-rich splicing factor 5 isoform X1 [K12893]
  112617438: serine/arginine-rich splicing factor 4 [K12893]
  SRSF6 (112632811): serine/arginine-rich splicing factor 6 isoform X1 [K12893]
  112610706: serine/arginine-rich splicing factor 4-like [K12893]
  SRSF7 (112636915): serine/arginine-rich splicing factor 7 isoform X1 [K12896]
  SRSF9 (112635523): serine/arginine-rich splicing factor 9 isoform X1 [K21123]
  112615458: nuclear RNA export factor 2 [K14284]
  NXF3 (112615530): nuclear RNA export factor 3 isoform X1 [K14284]
  112616002: nuclear RNA export factor 2-like [K14284]
  NXF1 (112606081): nuclear RNA export factor 1 [K14284]
  ALYREF (112609424): THO complex subunit 4 [K12881]
  FASLG (112636918): tumor necrosis factor ligand superfamily member 6 isoform X1 [K04389]
  FAS (112631569): tumor necrosis factor receptor superfamily member 6 isoform X1 [K04390]
  TNFRSF1A (112635096): tumor necrosis factor receptor superfamily member 1A isoform X1 [K03158]
  TRADD (112614422): tumor necrosis factor receptor type 1-associated DEATH domain protein isoform X1 [K03171]
  FADD (112606728): FAS-associated death domain protein [K02373]
  CASP8 (112636264): caspase-8 isoform X1 [K04398; EC 3.4.22.61]
  BID (112632621): BH3-interacting domain death agonist isoform X1 [K04726]
  BAX (112613606): apoptosis regulator BAX isoform X1 [K02159]
  BAK1 (112622824): bcl-2 homologous antagonist/killer isoform X1 [K14021]
  BAD (112606473): bcl2-associated agonist of cell death isoform X1 [K02158]
  BCL2 (112611529): apoptosis regulator Bcl-2 isoform X1 [K02161]
  BCL2L1 (112632856): bcl-2-like protein 1 isoform X1 [K04570]
  112620387: cytochrome c [K08738]
  CYCS (112621297): cytochrome c [K08738]
  112622774: cytochrome c [K08738]
  112623008: cytochrome c [K08738]
  112608628: cytochrome c [K08738]
  112614550: cytochrome c [K08738]
  112625466: cytochrome c [K08738]
  112611588: cytochrome c [K08738]
  112626808: cytochrome c [K08738]
  112634215: cytochrome c [K08738]
  112605628: cytochrome c [K08738]
  112618713: cytochrome c [K08738]
  APAF1 (112634060): apoptotic protease-activating factor 1 isoform X1 [K02084]
  CASP9 (112628633): caspase-9 isoform X1 [K04399; EC 3.4.22.62]
  112622580: LOW QUALITY PROTEIN: caspase-3-like [K02187; EC 3.4.22.56]
  CASP3 (112625066): caspase-3 isoform X1 [K02187; EC 3.4.22.56]

Compounds on the reference map, across all species:
Phosphatidylinositol-3,4,5-trisphosphate; Cyclic GMP-AMP; 2-5A

Related pathways:
  Spliceosome; Proteasome; p53 signaling pathway; PI3K-Akt signaling pathway; Apoptosis; Complement and coagulation cascades; Antigen processing and presentation; Toll-like receptor signaling pathway; RIG-I-like receptor signaling pathway; JAK-STAT signaling pathway
